Adenosylcobalamin biosynthesis in Pseudoduganella ginsengisoli

Class: Cofactor biosynthesis. Proteins placed by automatic annotation (unreviewed entries).

Sub-pathway: cob(II)yrinate a,c-diamide from sirohydrochlorin (anaerobic route)
Step 10 of 10: cobyrinate a,c-diamide synthase (glutamine-hydrolyzing) (EC 6.3.5.11). Genes: cbiA (GM668_29615, A0A6L6QAN1)
  cob(II)yrinate + 2 L-glutamine + 2 ATP + 2 H2O = cob(II)yrinate a,c diamide + 2 L-glutamate + 2 ADP + 2 phosphate + 2 H(+) [RHEA:26289]

Sub-pathway: adenosylcobalamin from cob(II)yrinate a,c-diamide
Step 2 of 7: corrinoid adenosyltransferase (EC 2.5.1.17). Genes: cobO (GM668_29610, A0A6L6Q9B4)
  2 cob(II)yrinate a,c diamide + reduced [electron-transfer flavoprotein] + 2 ATP = 2 adenosylcob(III)yrinate a,c-diamide + 2 triphosphate + oxidized [electron-transfer flavoprotein] + 3 H(+) [RHEA:11528]
  2 cob(II)alamin + reduced [electron-transfer flavoprotein] + 2 ATP = 2 adenosylcob(III)alamin + 2 triphosphate + oxidized [electron-transfer flavoprotein] + 3 H(+) [RHEA:28671]
Step 5 of 7: adenosylcobinamide-phosphate guanylyltransferase (EC 2.7.7.62); adenosylcobinamide kinase (EC 2.7.1.156). Genes: cobU (GM668_29620, A0A6L6QAI5)
  adenosylcob(III)inamide phosphate + GTP + H(+) = adenosylcob(III)inamide-GDP + diphosphate [RHEA:22712]
  adenosylcob(III)inamide + GTP = adenosylcob(III)inamide phosphate + GDP + H(+) [RHEA:15765]
  adenosylcob(III)inamide + ATP = adenosylcob(III)inamide phosphate + ADP + H(+) [RHEA:15769]
Step 7 of 7: adenosylcobinamide-GDP ribazoletransferase (EC 2.7.8.26). Genes: cobS (GM668_29585, A0A6L6Q9B3)
  alpha-ribazole + adenosylcob(III)inamide-GDP = adenosylcob(III)alamin + GMP + H(+) [RHEA:16049]
  alpha-ribazole 5'-phosphate + adenosylcob(III)inamide-GDP = adenosylcob(III)alamin 5'-phosphate + GMP + H(+) [RHEA:23560]

Not placed at a step:
Member: threonine-phosphate decarboxylase (EC 4.1.1.81). Genes: GM668_29630 (A0A6L6Q9V2)
  O-phospho-L-threonine + H(+) = (R)-1-aminopropan-2-yl phosphate + CO2 [RHEA:11492]
Other members. Genes: cobD (GM668_26880, A0A6L6Q7F9), cobD (GM668_29625, A0A6L6Q8N0), cobQ (GM668_29640, A0A6L6Q9Y9)
